Exchange and demand reactions in Weissella halotolerans DSM 20190
Subsystem of EMBL GEMs Weissella halotolerans DSM 20190, a genome-scale metabolic model of Weissella halotolerans DSM 20190. It holds 123 reactions.

Boundary reactions, extracellular space, both ways: (S)-Propane-1,2-diol; H2O; 2',3'-Cyclic AMP; 2',3'-Cyclic CMP; 2',3'-Cyclic UMP; Meso-2,6-Diaminoheptanedioate; H+; 2-Phosphoglycolate; 3,4-Dihydroxybenzoate; L-Leucine; 4-Aminobenzoate; L-Alanine; Chloride; L-alanine-D-glutamate-meso-2,6-diaminoheptanedioate-D-alanine; Dextrin; L-Arabinose; L Arabinitol; Acetaldehyde; Acetate; Choline; Phosphate; Riboflavin; R Acetoin; Inosine; Ammonium; Adenine; D-Alanyl-D-alanine; L-Cysteine; D-Alanine; L-Glutamine; Glycine; L-Serine; L-Threonine; L-Arginine; Allantoin; Cys-Gly; N-Acetyl-D-glucosamine(anhydrous)N-Acetylmuramic acid; D Arabinose; Fe3+; L-Lysine; Ornithine; L-Aspartate; L-Phenylalanine; Potassium; L-Proline; Beta-Alanine; Butyrate (n-C4:0); Benzoate; Calcium; Choline sulfate; Chorismate; Magnesium; Mn2+; Co2+; Zinc; Succinate; Formate; CO2; Coenzyme A; L-Carnitine; Cytosine; Cu2+; O2; L-Glutamate; Cytidine; Diacetyl; 2-Dehydro-3-deoxy-D-gluconate; Deoxyribose; D-Serine; Phosphoethanolamine KDO(2)-lipid (A); H2; Fe2+; Folate; Fumarate; Sn-Glycero-3-phosphoethanolamine; Glycerophosphoglycerol; D-Gluconate; D Gluconate; D-Glyceraldehyde; Glycine betaine; Glycerol; Guanine; Hydrogen sulfide; L-Histidine; 4-Hydroxyphenylacetate; Hypoxanthine; Indole 3 acetaldehyde; L-Idonate; L-Isoleucine; Indole; L-Lactate; Maltoheptaose; D-Mannose 1-phosphate; Two linked disacharide pentapeptide murein units (uncrosslinked, middle of chain); Two disacharide linked murein units, pentapeptide crosslinked tetrapeptide (A2pm->D-ala) (middle of chain); Two disacharide linked murein units, pentapeptide corsslinked tripeptide (A2pm->A2pm) (middle of chain); Three linked disacharide pentapeptide murein units (uncrosslinked, middle of chain); Three disacharide linked murein units (pentapeptide crosslinked tetrapeptide (A2pm->D-ala) tetrapeptide corsslinked tetrapeptide (A2pm->D-ala)) (middle of chain); L-Methionine; Undecaprenyl-diphospho-N-acetylmuramoyl-(N-acetylglucosamine)-L-ala-D-glu-meso-2,6-diaminopimeloyl-D-ala-D-ala; Undecaprenyl diphosphate; Nicotinate; Nitrite; Uridine; Phthiocerol dimycocerosate A (Mtb); (R)-Pantothenate; Putrescine; Pyruvate; Urate; L-Valine; Raffinose; Ribitol; Spermidine; Urea; D-Ribose; D-Sorbitol; L Sorbose; Sucrose; Thiamin; Thymidine; Uracil; Xanthine.
Boundary reactions, cytosol, leaves the system: 4-Hydroxy-benzyl alcohol.